Menaquinone biosynthesis in Oribacterium parvum ACB1

Class: Quinol/quinone metabolism. Proteins placed by automatic annotation (unreviewed entries).

Other members. Genes: HMPREF9625_00537 (G9WMF4)
